Glutamate metabolism in Jiangella muralis DSM 45357
Subsystem of EMBL GEMs Jiangella muralis DSM 45357, a genome-scale metabolic model of Jiangella muralis DSM 45357. It holds 5 reactions and 8 genes.
The model file names no subsystems; reactions are grouped by the subsystem or pathway that their identifiers have in BiGG, VMH, KEGG or MetaCyc, so a group may be only a fragment of its pathway.

- L-Glutamine + H2O => L-Glutamate + Ammonium in the cytosol. Glutaminase (EC 6.3.5.5), encoded by WP_053202747.1.
- L-Glutamate + H+ => 4-Aminobutanoate + CO2 in the cytosol. Glutamate Decarboxylase (EC 4.1.1.15), encoded by WP_053203649.1 or WP_053204509.1.
- L-Glutamate + H2O + NAD+ => 2-Oxoglutarate + H+ + NADH + Ammonium in the cytosol. Glutamate dehydrogenase  NAD (EC 1.4.1.4), encoded by WP_053203953.1 or WP_053205505.1.
- L-Glutamate + H2O + NADP+ <=> 2-Oxoglutarate + H+ + NADPH + Ammonium in the cytosol. Glutamate dehydrogenase (NADP) (EC 1.4.1.4), encoded by WP_053204198.1.
- 2-Oxoglutarate + L-Glutamine + H+ + NADPH => 2 L-Glutamate + NADP+ in the cytosol. Glutamate synthase (NADPH) (EC 1.4.1.13), encoded by WP_053203028.1 and WP_053203029.1.